(R)-mevalonate degradation in Secundilactobacillus odoratitofui DSM 19909 = JCM 15043

Class: Metabolic intermediate metabolism. Proteins placed by automatic annotation (unreviewed entries).

Sub-pathway: (S)-3-hydroxy-3-methylglutaryl-CoA from (R)-mevalonate
Step 1 of 1: hydroxymethylglutaryl-CoA reductase (EC 1.1.1.88). Genes: FD04_GL002387 (A0A0R1M241)
  (R)-mevalonate + 2 NAD(+) + CoA = (3S)-3-hydroxy-3-methylglutaryl-CoA + 2 NADH + 2 H(+) [RHEA:14833]
